Lysosphingolipid and LPA receptors

Organism: Rattus norvegicus
Source: Reactome R-RNO-419408

Inferred computationally, by protein orthology, from the curated human pathway; names of forms and residue numbers follow that pathway's proteins.

References, PMID: 11093753, 9893266, 11324705

Parent pathway: Class A/1 (Rhodopsin-like receptors)

Steps, following the curated links (steps without a link are placed after those that make their inputs):

1. S1PR1 binds S1PR1 agonists
Inputs: S1PR1 agonists [extracellular region] + S1PR1 [plasma membrane]
Outputs: S1PR1:S1PR1 agonists [plasma membrane]
Where:
  S1PR1 agonists = any of BAF312, FTY720, ozanimod
  BAF312 = siponimod [Guide to Pharmacology:9289]
  FTY720 = fingolimod [Guide to Pharmacology:2407]
  ozanimod = ozanimod [Guide to Pharmacology:8709]
  S1PR1:S1PR1 agonists = complex of S1PR1 agonists, S1PR1
References, PMID: 20061941, 26990079, 24900670, 29735753
Leads to: step 2

2. S1PR1 bind S1P
Inputs: S1PR1 [plasma membrane] + C18-S1P [extracellular region]
Outputs: S1PR1:S1P [plasma membrane]
Activated by: S1PR1:S1PR1 agonists [plasma membrane]
Where:
  C18-S1P = sphingosine 1-phosphate(1-)
  S1PR1:S1P = complex of S1PR1, C18-S1P
References, PMID: 10488065, 10753843, 12427546, 10799507, 8878560, 2160972, 10617617, 8626678
Follows, from another pathway: SPNS2,MFSD2B transport S1P from cytosol to extracellular region (in Sphingolipid de novo biosynthesis)

3. LPA-binding receptors bind LPA
Inputs: LPAR1,2,3,5 [plasma membrane] + LPA [extracellular region]
Outputs: LPAR1,2,3,5:LPA [plasma membrane]
Where:
  LPAR1,2,3,5 = any of LPAR1, A0A0G2K505, LPAR3, LPAR5
  LPA = 1-octadec-9-enoylglycero-3-phosphate
  LPAR1,2,3,5:LPA = complex of LPAR1,2,3,5, LPA
References, PMID: 19366702, 9070858, 9525886, 10727522, 10488122, 9804623

4. LRPP4(LRPP1-3,5) hydrolyse LPA
Inputs: LPA + H2O
Outputs: 1,2-DAG + Pi
Location: extracellular region
Enzyme or catalyst: LPPR4(LPPR1-3,5) [plasma membrane], phosphatidate phosphatase activity (EC 3.1.3.4)
Where:
  1,2-DAG = 1,2-diacyl-sn-glycerol
  LPPR4(LPPR1-3,5) = any of Plppr4, Plppr1, Plppr2, Plppr3, B3VQM3
References, PMID: 12730698, 23388400

5. S1PR2-5 bind S1P
Inputs: C18-S1P [extracellular region] + S1PR2-5 [plasma membrane]
Outputs: S1PR2-5:S1P [plasma membrane]
Where:
  S1PR2-5 = any of S1PR2, S1PR3, S1PR4, S1PR5
  S1PR2-5:S1P = complex of C18-S1P, S1PR2-5
References, PMID: 10488065, 10753843, 12427546, 10799507, 8878560, 2160972, 10617617, 8626678

Participating genes (14): A0A0G2K505, B3VQM3, Lpar1, Lpar3, Lpar5, Plppr1, Plppr2, Plppr3, Plppr4, S1pr1, S1pr2, S1pr3, S1pr4, S1pr5